PS > photorespiration > glycine cleavage > H protein;PS > photorespiration > glycine cleavage
Chlamydomonas reinhardtii, MapMan bin assignment (MapMan 3, JGI v5.5)

Parent bin: PS > photorespiration > glycine cleavage > H protein;PS > photorespiration

Genes assigned to this bin (1):
- CHLRE_06g253350v5 (uncharacterized protein)
